3,4-dihydroxybenzoate biosynthesis in Fusarium mexicanum

Class: Aromatic compound metabolism. Proteins placed by automatic annotation (unreviewed entries).

Sub-pathway: 3,4-dihydroxybenzoate from 3-dehydroquinate
Step 1 of 2: 3-dehydroquinate dehydratase (EC 4.2.1.10). Genes: qutE (FMEXI_9420, A0A8H5ILU2)
  3-dehydroquinate = 3-dehydroshikimate + H2O [RHEA:21096]
